One subsystem of EMBL GEMs Methylobacillus rhizosphaerae Ca 68, a genome-scale metabolic model of Methylobacillus rhizosphaerae Ca 68: 10 reactions and 12 genes.
The model file names no subsystems; reactions are grouped by the subsystem or pathway that their identifiers have in BiGG, VMH, KEGG or MetaCyc, so a group may be only a fragment of its pathway.

reaction | equation | compartment | EC | gene rule | PMID
Phosphoribosylpyrophosphate synthetase | ATP + Alpha-D-Ribose 5-phosphate <=> AMP + H+ + 5-Phospho-alpha-D-ribose 1-diphosphate | cytosol | 2.7.6.1 | WP_089376025.1 | -
ATP phosphoribosyltransferase | ATP + 5-Phospho-alpha-D-ribose 1-diphosphate => Diphosphate + 1-(5-Phosphoribosyl)-ATP | cytosol | 2.4.2.17 | WP_089375167.1 | -
Phosphoribosyl-ATP pyrophosphatase | H2O + 1-(5-Phosphoribosyl)-ATP => H+ + Diphosphate + 1-(5-Phosphoribosyl)-AMP | cytosol | 3.6.1.31 | WP_089375159.1 | -
Phosphoribosyl-AMP cyclohydrolase | H2O + 1-(5-Phosphoribosyl)-AMP => 1-(5-Phosphoribosyl)-5-[(5-phosphoribosylamino)methylideneamino]imidazole-4-carboxamide | cytosol | 3.5.4.19 | WP_089375160.1 | -
1-(5-phosphoribosyl)-5-[(5-phosphoribosylamino)methylideneamino)imidazole-4-carboxamide isomerase | 1-(5-Phosphoribosyl)-5-[(5-phosphoribosylamino)methylideneamino]imidazole-4-carboxamide <=> 5-[(5-phospho-1-deoxyribulos-1-ylamino)methylideneamino]-1-(5-phosphoribosyl)imidazole-4-carboxamide | cytosol | 5.3.1.16 | WP_089374895.1 or WP_089375162.1 | -
Imidazole-glycerol-3-phosphate synthase | L-Glutamine + 5-[(5-phospho-1-deoxyribulos-1-ylamino)methylideneamino]-1-(5-phosphoribosyl)imidazole-4-carboxamide => 5-Amino-1-(5-Phospho-D-ribosyl)imidazole-4-carboxamide + D-erythro-1-(Imidazol-4-yl)glycerol 3-phosphate + L-Glutamate + H+ | cytosol | 4.1.3.- | WP_089375161.1 and WP_089375163.1 | -
Imidazoleglycerol-phosphate dehydratase | D-erythro-1-(Imidazol-4-yl)glycerol 3-phosphate => H2O + 3-(Imidazol-4-yl)-2-oxopropyl phosphate | cytosol | 4.2.1.19 | WP_089375385.1 | -
Histidinol-phosphate transaminase | L-Glutamate + 3-(Imidazol-4-yl)-2-oxopropyl phosphate => 2-Oxoglutarate + L-Histidinol phosphate | cytosol | 2.6.1.9 | WP_089375165.1 | -
Histidinol-phosphatase | H2O + L-Histidinol phosphate => L-Histidinol + Phosphate | cytosol | 3.1.3.15 | WP_089375883.1 | -
Histidinol dehydrogenase | H2O + L-Histidinol + 2 NAD+ => 3 H+ + L-Histidine + 2 NADH | cytosol | 1.1.1.23 | WP_089375166.1 | -

Genes: WP_089375167.1, WP_089375166.1, WP_089375883.1, WP_089375165.1, WP_089375161.1, WP_089375163.1, WP_089375385.1, WP_089375160.1, WP_089375159.1, WP_089374895.1, WP_089375162.1, WP_089376025.1

Subsystem: Histidine metabolism